LRRC32
Organism: Homo sapiens
Evidence: text mining, prediction, high-throughput screens or automatic expansion of pathway diagrams; not curated as such by hand
Identifier: Q14392
Protein name: Transforming growth factor beta activator LRRC32

Text-mined or predicted regulation:
1. Transcription factors without a cited paper, each regulates transcription of LRRC32: CCNT2, CEBPB, E2F6, EP300, GATA1, HDAC2, HEY1, JUN, JUNB, JUND, MAX, MYC, SPI1, TBP, YY1 [ENCODE-distal]; CEBPA, ESR1, FOS, MITF, SOX2, STAT1, TFAP2C, ZNF263 [PAZAR, DoRothEA confidence D]; CTCF, EGR1, GATA2 [ENCODE-distal, PAZAR, DoRothEA confidence D]; EBF1 [ENCODE-proximal]; RELB [ReMap, DoRothEA confidence D]; TAL1 [ARACNe-GTEx, ENCODE-distal, PAZAR, DoRothEA confidence D]